N(7)-methylguanine-tRNA biosynthesis in Deinococcus xianganensis

Class: tRNA modification. Proteins placed by automatic annotation (unreviewed entries).

Member: tRNA (guanine(46)-N(7))-methyltransferase (EC 2.1.1.33). Genes: trmB (GLX28_17585, A0A6I4YL50)
  guanosine(46) in tRNA + S-adenosyl-L-methionine = N(7)-methylguanosine(46) in tRNA + S-adenosyl-L-homocysteine [RHEA:42708]
